Tepidimonas_charontis (FreilichLab/Supplementary_methanogenesis): Fatty Acid Degradation
Organism: Tepidimonas charontis
7 reactions and 16 genes.
The model file names no subsystems; reactions are grouped by the subsystem or pathway that their identifiers have in BiGG, VMH, KEGG or MetaCyc, so a group may be only a fragment of its pathway.

- FAD + H+ + Glutaryl-CoA <-> Crotonyl-CoA + FADH2 + CO2 in the cytosol_0. Glutaryl-CoA:(acceptor) 2,3-oxidoreductase (decarboxylating) (EC 1.3.99.7), encoded by fig_6666666_941700_peg_1069.
- Crotonyl-CoA + FADH2 -> FAD + Butyryl-CoA in the cytosol_0. Butanoyl-CoA:oxygen 2-oxidoreductase (EC 1.3.3.6, 1.3.8.1, 1.3.99.-), encoded by fig_6666666_941700_peg_1707.
- (S)-3-Hydroxybutyryl-CoA <-> Crotonyl-CoA + H2O in the cytosol_0. (S)-3-Hydroxybutanoyl-CoA hydro-lyase (EC 4.2.1.-, 4.2.1.17, 4.2.1.55), encoded by fig_6666666_941700_peg_1055 or fig_6666666_941700_peg_2310 or fig_6666666_941700_peg_1587 or fig_6666666_941700_peg_2137 or fig_6666666_941700_peg_474 or fig_6666666_941700_peg_300 or fig_6666666_941700_peg_1054.
- 2 Acetyl-CoA <-> Acetoacetyl-CoA + CoA in the cytosol_0. Acetyl-CoA:acetyl-CoA C-acetyltransferase (EC 2.3.1.9), encoded by fig_6666666_941700_peg_1709 or fig_6666666_941700_peg_644 or fig_6666666_941700_peg_453 or fig_6666666_941700_peg_1588.
- (S)-3-Hydroxybutyryl-CoA + NAD <-> H+ + Acetoacetyl-CoA + NADH in the cytosol_0. (S)-3-Hydroxybutanoyl-CoA:NAD+ oxidoreductase (EC 1.1.1.211, 1.1.1.35), encoded by fig_6666666_941700_peg_1587 or fig_6666666_941700_peg_1412 or fig_6666666_941700_peg_473.
- 1-Alcohol + NAD <-> H+ + RCHO + NADH in the cytosol_0. primary_alcohol:NAD+ oxidoreductase (EC 1.1.1.1, 1.1.1.71), encoded by fig_6666666_941700_peg_2086.
- (S)-3-Hydroxybutyryl-CoA <-> (R)-3-Hydroxybutanoyl-CoA in the cytosol_0. (S)-3-Hydroxybutanoyl-CoA 3-epimerase (EC 5.1.2.3), encoded by fig_6666666_941700_peg_1587.